AGORA2 Lactobacillus rapi DSM 19907 JCM 15042: Pyrimidine synthesis
Organism: Lactobacillus rapi DSM 19907 JCM 15042
23 reactions and 16 genes.
Reactions are grouped by the subsystem they have in other AGORA2 strains.

1. Carbamoyl-Phosphate Synthase (Glutamine-Hydrolysing), EC 6.3.5.5
   2 ATP + L-glutamine + H2O + Bicarbonate → 2 ADP + Carbamoyl phosphate + L-glutamate + 2 H+ + phosphate  (cytoplasm)
   Genes: (FD12_RS08970 or FD12_RS03675) and (FD12_RS08965 or FD12_RS03670)

2. aspartate carbamoyltransferase, EC 2.1.3.2
   L-aspartate + Carbamoyl phosphate → N-Carbamoyl-L-aspartate + H+ + phosphate  (cytoplasm)
   Genes: FD12_RS03680

3. Dihydroorotase, EC 3.5.2.3
   (S)-dihydroorotate + H2O ⇌ N-Carbamoyl-L-aspartate + H+  (cytoplasm)
   Genes: FD12_RS03685

4. CTP Synthase (Glutamine), EC 6.3.4.2
   ATP + L-glutamine + H2O + UTP → ADP + CTP + L-glutamate + 2 H+ + phosphate  (cytoplasm)
   Genes: FD12_RS03110

5. dihydoorotic acid dehydrogenase (quinone8), EC 1.3.5.2
   (S)-dihydroorotate + Ubiquinone-8 → Orotate + Ubiquinol-8  (cytoplasm)
   Genes: unknown gene and FD12_RS04220

6. Orotidine-5-phosphate pyrophosphate phosphoribosyltransferase, EC 2.4.2.10
   Orotate + 5-Phospho-alpha-D-ribose 1-diphosphate → Orotidine 5-phosphate + Diphosphate  (cytoplasm)
   Genes: FD12_RS04215

7. Orotidine-5-Phosphate Decarboxylase, EC 4.1.1.23
   H+ + Orotidine 5-phosphate → CO2 + UMP  (cytoplasm)
   Genes: FD12_RS04210

8. dihydroorotic acid (menaquinone-8), EC 1.3.5.2
   (S)-dihydroorotate + Menaquinone 8 → Menaquinol 8 + Orotate  (cytoplasm)
   Genes: unknown gene and FD12_RS04220

9. Uridine Kinase (ATP:Uridine), EC 2.7.1.213, 2.7.1.48
   ATP + Uridine → ADP + H+ + UMP  (cytoplasm)
   Genes: FD12_RS08565

10. cytidine kinase (dCTP:Cytidine), EC 2.7.1.48
   Cytidine + dCTP → CMP + dCDP + H+  (cytoplasm)
   Genes: FD12_RS08565

11. cytidine kinase (dUTP:Cytidine), EC 2.7.1.48
   Cytidine + dUTP → CMP + dUDP + H+  (cytoplasm)
   Genes: FD12_RS08565

12. cytidine kinase (dATP:Cytidine), EC 2.7.1.48
   Cytidine + dATP → CMP + dADP + H+  (cytoplasm)
   Genes: FD12_RS08565

13. cytidine kinase (dGTP:Cytidine), EC 2.7.1.48
   Cytidine + dGTP → CMP + dGDP + H+  (cytoplasm)
   Genes: FD12_RS08565

14. cytidine kinase (dTTP:Cytidine), EC 2.7.1.48
   Cytidine + dTTP → CMP + dTDP + H+  (cytoplasm)
   Genes: FD12_RS08565

15. uridine kinase (GTP:Uridine), EC 2.7.1.48
   GTP + Uridine → GDP + H+ + UMP  (cytoplasm)
   Genes: FD12_RS08565

16. uridine kinase (ITP:Uridine), EC 2.7.1.48
   ITP(3-) + Uridine → H+ + IDP(3-) + UMP  (cytoplasm)
   Genes: FD12_RS08565

17. uridine kinase (UTP:Uridine), EC 2.7.1.48
   Uridine + UTP → H+ + UDP + UMP  (cytoplasm)
   Genes: FD12_RS08565

18. uridine kinase (dCTP:Uridine), EC 2.7.1.48
   dCTP + Uridine → dCDP + H+ + UMP  (cytoplasm)
   Genes: FD12_RS08565

19. uridine kinase (dUTP:Uridine), EC 2.7.1.48
   dUTP + Uridine → dUDP + H+ + UMP  (cytoplasm)
   Genes: FD12_RS08565

20. uridine kinase (dATP:Uridine), EC 2.7.1.48
   dATP + Uridine → dADP + H+ + UMP  (cytoplasm)
   Genes: FD12_RS08565

21. uridine kinase (dGTP:Uridine), EC 2.7.1.48
   dGTP + Uridine → dGDP + H+ + UMP  (cytoplasm)
   Genes: FD12_RS08565

22. uridine kinase (dTTP:Uridine), EC 2.7.1.48
   dTTP + Uridine → dTDP + H+ + UMP  (cytoplasm)
   Genes: FD12_RS08565

23. yUMP synthetase, EC 4.2.1.70
   alpha-D-Ribose 5-phosphate + uracil ⇌ H2O + Pseudouridine 5-phosphate  (cytoplasm)
   Genes: (FD12_RS11115 and FD12_RS09520) or (FD12_RS09225 and unknown genes and (FD12_RS11450 or FD12_RS08980) and unknown genes

Genes: FD12_RS03680, FD12_RS08970, FD12_RS03675, FD12_RS08965, FD12_RS03670, FD12_RS03110, FD12_RS04220, FD12_RS03685, FD12_RS04210, FD12_RS04215, FD12_RS08565, FD12_RS11115, FD12_RS09520, FD12_RS09225, FD12_RS11450, FD12_RS08980